Cellular processes

Organism: Phaseolus vulgaris
Source: Plant Reactome R-PVU-2894886; GO: cellular process (GO:0009987)

Inferred computationally, by protein orthology, from the curated rice pathway; names of forms and residue numbers follow that pathway's proteins.

Child pathways:
- Cell cycle

Genes (sub-pathways included) (72): ATE2F2, CDC45, CYCD1;1, CYCD3;1, DPB, EMB2411, EMB2775, FEN1, ICU2, LIG1, LOC137807326, LOC137808271, LOC137808721, LOC137810093, LOC137810692, LOC137811332, LOC137811776, LOC137811786, LOC137813506, LOC137813862, LOC137814133, LOC137814145, LOC137814593, LOC137815071, LOC137816523, LOC137817045, LOC137820184, LOC137820375, LOC137821826, LOC137821906, LOC137826221, LOC137826416, LOC137827460, LOC137830223, LOC137831983, LOC137834593, LOC137834729, LOC137834730, LOC137837961, LOC137838729, MCM10, MCM2, MCM3, MCM4, MCM5, MCM6, ORC2, ORC3, ORC4, ORC5, PCNA1, PHAVU_002G172200g, PHAVU_002G201200g, PHAVU_002G326800g, PHAVU_003G054900g, PHAVU_004G144700g, PHAVU_005G019800g, PHAVU_005G021200g, PHAVU_006G064300g, PHAVU_006G123900g, PHAVU_007G1793000g, PHAVU_011G020500g, PHAVU_011G097700g, POLA2, POLD3, PRL, RBR1, RFC1, RFC2, RPA2, RPA70B, SLD5